Organism: Canis lupus familiaris

Receptors in cell-cell communication lists:
- NEO1: listed by ConnectomeDB2025; inferred from the human pair; PMID 15258590
- TFR2: listed by ConnectomeDB2025; inferred from the human pair; PMID 22728873

Ligand: RGMA